Pathway: Phosphotransferase system (PTS) - Xylanimonas protaetiae
KEGG pathway xya02060
Organism: Xylanimonas protaetiae (Prokaryotes > Bacteria > Actinomycetota > Xylanimonas)
Genes are placed on KEGG's reference pathway by orthology. The organism may not use every step.
Class: Environmental Information Processing > Membrane transport

[Interactions and regulation (reference wiring, genes placed by orthology)]
ptsP activates ET471_04305 [ptsH] by phosphorylation.
ET471_04305 [ptsH] activates ET471_04315 [crr] by phosphorylation.
ET471_04315 [crr] is linked to D-Glucose 6-phosphate (relation type not given).
ET471_04315 [crr] is linked to Maltose 6'-phosphate/D-Glucose 6-phosphate (relation type not given).
ET471_04315 [crr] is linked to Arbutin 6-phosphate/Salicin 6-phosphate/6-Phospho-beta-D-glucosyl-(1,4)-D-glucose (relation type not given).
ET471_04315 [crr] is linked to N-Acetylmuramic acid 6-phosphate (relation type not given).
ET471_04315 [crr] is linked to alpha,alpha'-Trehalose 6-phosphate (relation type not given).
D-Glucose is linked to ET471_04315 [crr] (relation type not given).
Maltose/D-Glucose is linked to ET471_04315 [crr] (relation type not given).
Arbutin/Salicin/Cellobiose is linked to ET471_04315 [crr] (relation type not given).
alpha,alpha-Trehalose is linked to ET471_04315 [crr] (relation type not given).
N-Acetylmuramate is linked to ET471_04315 [crr] (relation type not given).

[Genes]
ptsP (ET471_04310): phosphoenolpyruvate--protein phosphotransferase [K08483; EC 2.7.3.9]
ET471_04305: HPr family phosphocarrier protein [K02784]
ET471_04315: PTS glucose transporter subunit IIA [K02777; EC 2.7.1.-]
